Organism: Tenacibaculum singaporense. Proteins placed by automatic annotation (unreviewed entries).

Sub-pathway: 7,8-diaminononanoate from 8-amino-7-oxononanoate (SAM route)
Step 1 of 1: adenosylmethionine--8-amino-7-oxononanoate transaminase (EC 2.6.1.62). Genes: bioA (D6T69_01105, A0A3S8R3K6)
  (8S)-8-amino-7-oxononanoate + S-adenosyl-L-methionine = S-adenosyl-4-methylsulfanyl-2-oxobutanoate + (7R,8S)-7,8-diammoniononanoate [RHEA:16861]

Sub-pathway: biotin from 7,8-diaminononanoate
Step 1 of 2: dethiobiotin synthase (EC 6.3.3.3). Genes: bioD (D6T69_01095, A0A3S8R2R4)
  (7R,8S)-7,8-diammoniononanoate + CO2 + ATP = (4R,5S)-dethiobiotin + ADP + phosphate + 3 H(+) [RHEA:15805]
Step 2 of 2: biotin synthase (EC 2.8.1.6). Genes: bioB (D6T69_01130, A0A3S8R3J4)
  (4R,5S)-dethiobiotin + (sulfur carrier)-SH + 2 reduced [2Fe-2S]-[ferredoxin] + 2 S-adenosyl-L-methionine = (sulfur carrier)-H + biotin + 2 5'-deoxyadenosine + 2 L-methionine + 2 oxidized [2Fe-2S]-[ferredoxin] [RHEA:22060]

Pathway: biotin biosynthesis (cofactor biosynthesis) in Tenacibaculum singaporense.
